Organism: Neisseria weaveri. Proteins placed by automatic annotation (unreviewed entries).

Member: phosphatidylglycerol--prolipoprotein diacylglyceryl transferase (EC 2.5.1.145). Genes: lgt (NCTC12742_01863, A0A448VQC6)
  L-cysteinyl-[prolipoprotein] + a 1,2-diacyl-sn-glycero-3-phospho-(1'-sn-glycerol) = an S-1,2-diacyl-sn-glyceryl-L-cysteinyl-[prolipoprotein] + sn-glycerol 1-phosphate + H(+) [RHEA:56712]

Pathway: lipoprotein biosynthesis (diacylglyceryl transfer) (protein modification) in Neisseria weaveri.
